A KEGG organism pathway
Organism: Thiolapillus brandeum (Prokaryotes > Bacteria > other Gammaproteobacteria > Thiolapillus)
The steps and any description are KEGG's general ones. This genome's genes are matched to them by orthology.

[Reaction sequence 1]
1. Sulfate <=> Adenylyl sulfate. ATP + Sulfate <=> Diphosphate + Adenylyl sulfate (R00529, EC 2.7.7.4). Catalysed by sulfate adenylyltransferase: TBH_C1496.
2. Adenylyl sulfate <=> Sulfite. AMP + Sulfite + FAD <=> Adenylyl sulfate + FADH2 (R08553, EC 1.8.99.2). Catalysed by adenylylsulfate reductase, subunit A: TBH_C0422; adenylylsulfate reductase, subunit B: TBH_C0421.
3. Sulfite <=> Protein-trisulfide. Protein-trisulfide + NAD+ + 3 H2O <=> Protein dithiol + Sulfite + NADH + H+ (R00861, EC 1.8.1.22). Catalysed by dissimilatory sulfite reductase alpha subunit: dsrA (TBH_C2462); dissimilatory sulfite reductase beta subunit: dsrB (TBH_C2461); dissimilatory sulfite reductase flavoprotein subunit: TBH_C2454.
4. Protein-trisulfide <=> Hydrogen sulfide. Hydrogen sulfide + Protein dithiol + 2 p-Benzoquinone <=> Protein-trisulfide + 2 Hydroquinone (R13227, EC 1.8.5.10). Catalysed by [DsrC]-trisulfide reductase subunit M: TBH_C2456; [DsrC]-trisulfide reductase subunit K: TBH_C2455; [DsrC]-trisulfide reductase subunit J: TBH_C2453; [DsrC]-trisulfide reductase subunit O: TBH_C2452; [DsrC]-trisulfide reductase subunit P: TBH_C2451.

[Further reactions]
* Adenylyl sulfate => 3'-Phosphoadenylyl sulfate. ATP + Adenylyl sulfate <=> ADP + 3'-Phosphoadenylyl sulfate (R00509, EC 2.7.1.25). Catalysed by adenylylsulfate kinase: TBH_C2801.
* L-Serine => O-Acetyl-L-serine. L-Serine + Acetyl-CoA <=> O-Acetyl-L-serine + CoA (R00586, EC 2.3.1.30). Catalysed by serine O-acetyltransferase: TBH_C1081.
* Thiosulfate => Sulfate. Thiosulfate + 5 H2O + 8 Ferricytochrome c <=> 2 Sulfate + 8 Ferrocytochrome c + 10 H+ (R10151). Catalysed by L-cysteine S-thiosulfotransferase: soxA (TBH_C2347); L-cysteine S-thiosulfotransferase: soxX (TBH_C2346); S-sulfosulfanyl-L-cysteine sulfohydrolase: soxB (TBH_C2351); sulfur-oxidizing protein SoxY: soxY (TBH_C2349); sulfur-oxidizing protein SoxZ: soxZ (TBH_C2350).
* Hydrogen sulfide => Sulfur. Hydrogen sulfide + 2 Ferricytochrome c <=> Sulfur + 2 Ferrocytochrome c + 2 H+ (R09499, EC 1.8.2.3). Catalysed by sulfide dehydrogenase [flavocytochrome c] flavoprotein chain: TBH_C2099; cytochrome subunit of sulfide dehydrogenase: TBH_C2100, TBH_C2101.
* 3'-Phosphoadenylyl sulfate => Adenylyl sulfate. 3'-Phosphoadenylyl sulfate + H2O <=> Adenylyl sulfate + Orthophosphate (R00508, EC 3.1.3.7). Catalysed by 3'(2'), 5'-bisphosphate nucleotidase: cysQ (TBH_C0243).
* O-Succinyl-L-homoserine + Hydrogen sulfide => Succinate + L-Homocysteine. O-Succinyl-L-homoserine + Hydrogen sulfide <=> L-Homocysteine + Succinate (R01288, EC 2.5.1.-). Catalysed by O-succinylhomoserine sulfhydrylase: TBH_C1297.
* Hydrogen sulfide => Polysulfide. n Hydrogen sulfide + n Quinone <=> Polysulfide + n Hydroquinone (R10152, EC 1.8.5.4). Catalysed by sulfide:quinone oxidoreductase: TBH_C1071, TBH_C1674.
* Sulfite => Sulfate. Sulfite + Quinone + H2O <=> Sulfate + Hydroquinone (R11487, EC 1.8.5.6). Catalysed by sulfite dehydrogenase (quinone) subunit SoeA: dmsA (TBH_C0691); sulfite dehydrogenase (quinone) subunit SoeB: dmsB (TBH_C0692); sulfite dehydrogenase (quinone) subunit SoeC: dmsC (TBH_C0693).
* Methanethiol => Dimethyl sulfide. S-Adenosyl-L-methionine + Methanethiol <=> S-Adenosyl-L-homocysteine + Dimethyl sulfide (R11546, EC 2.1.1.334). Catalysed by methanethiol S-methyltransferase: TBH_C2756.
* Thiosulfate => Sulfite. Thiosulfate + Cyanide ion <=> Sulfite + Thiocyanate (R01931, EC 2.8.1.1). Catalysed by thiosulfate/3-mercaptopyruvate sulfurtransferase: TBH_C2020.
* L-Homoserine => O-Succinyl-L-homoserine. Succinyl-CoA + L-Homoserine <=> CoA + O-Succinyl-L-homoserine (R01777, EC 2.3.1.46). Catalysed by homoserine O-succinyltransferase/O-acetyltransferase: TBH_C0784.
* Methanesulfonic acid => Sulfite. Methanesulfonic acid + NADH + H+ + Oxygen <=> Formaldehyde + NAD+ + Sulfite + H2O (R09513, EC 1.14.13.111). Catalysed by toluene monooxygenase system ferredoxin subunit: TBH_C0917; toluene monooxygenase electron transfer component: TBH_C0920.
* Trithionate + HO- + NAD+ + 2 H2O <=> 3 HSO3- + NADH + H+ (R00295, EC 1.8.1.22). Catalysed by dissimilatory sulfite reductase alpha subunit: dsrA; dissimilatory sulfite reductase beta subunit: dsrB; dissimilatory sulfite reductase flavoprotein subunit: TBH_C2454.

The pathway described above: Sulfur metabolism - Thiolapillus brandeum
KEGG pathway tbn00920
Class: Metabolism > Energy metabolism

[Modules complete in this genome]
* Sulfur oxidation, SOX system, thiosulfate => sulfate (M00595)
* Dissimilatory sulfate reduction, sulfate => H2S (M00596)
* Sulfide oxidation, sulfide => sulfur (M00985)
